# Nbas
Organism: Mus musculus (translated from human by orthology)
Evidence: text mining, prediction, high-throughput screens or automatic expansion of pathway diagrams; not curated as such by hand
Identifier: E9Q411

Text-mined or predicted regulation:
Ar (Androgen receptor) regulates transcription of Nbas [HTRIdb, ReMap, DoRothEA confidence D; PMID 20610535]
Hif1a (Hypoxia-inducible factor 1-alpha) regulates transcription of Nbas [HTRIdb, PAZAR, DoRothEA confidence D; PMID 19828020]
Transcription factors without a cited paper, each regulates transcription of Nbas: Ahr, Arid3a, Arnt, Ascl1, Atf1, Atf7, Bmal1, Cebpd, Cebpg, Clock, Foxj2, Foxk2, Foxp1, Gm28047, Gtf2b, Hmbox1, Hoxb13, Klf3, Klf9, Lef1, Maff, Mafg, Mafk, Meis1, Meis2, Mycn, Ncoa3, Neurod1, Nfe2, Nme2, Nr2f2, Nr3c1, Pax8, Pknox1, Pou4f2, Pou5f1, Satb1, Six2, Sox11, Sox2, Sox6, Stat5a, Tead4, Terf1, Zeb2, Zfp644, Znf24 [ReMap, DoRothEA confidence D]; Cebpa, Egr1, Esr1, Ets1, Fos, Gata3, Hnf4a, Mitf, Prdm14, Stat1, Tfap2c [PAZAR, DoRothEA confidence D]; Ctcf [ARACNe-GTEx, PAZAR, DoRothEA confidence D]; Ep300 [ENCODE-distal]; Foxa1, Gata2, Runx1, Spi1 [PAZAR, ReMap, DoRothEA confidence B]; Gata1 [ENCODE-proximal, ReMap, DoRothEA confidence D]; Mafb, Pbx2, Pdx1 [HOCOMOCO, ReMap, DoRothEA confidence C]